# Styrene degradation - Microchaete diplosiphon
KEGG pathway mdp00643
Organism: Microchaete diplosiphon (Prokaryotes > Bacteria > Cyanobacteriota > Microchaete)
The steps and any description are KEGG's general ones. This genome's genes are matched to them by orthology.
Only part of this genome's gene assignments is listed here.
Class: Metabolism > Xenobiotics biodegradation and metabolism

Reactions
Acrylamide => Acrylic acid. Acrylic acid + Ammonia <=> Acrylamide + H2O (R05551, EC 3.5.1.4). Catalysed by amidase: NIES3275_31280.
2-Phenylacetamide => Phenylacetic acid. 2-Phenylacetamide + H2O <=> Phenylacetic acid + Ammonia (R02540, EC 3.5.1.4). Catalysed by amidase: NIES3275_31280.
